A KEGG organism pathway
Organism: Companilactobacillus alimentarius (Prokaryotes > Bacteria > Bacilli > Companilactobacillus)
Projected from a reference pathway through KEGG orthologs, so not all of it need apply to this organism.

## Reactions
* 4-Methylbenzyl alcohol => p-Tolualdehyde. 4-Methylbenzyl alcohol + NAD+ <=> p-Tolualdehyde + NADH + H+ (R05282, EC 1.1.1.90). Catalysed by aryl-alcohol dehydrogenase: LA20249_02330.
* 2-Methylbenzyl alcohol => 2-Methylbenzaldehyde. 2-Methylbenzyl alcohol + NAD+ <=> 2-Methylbenzaldehyde + NADH + H+ (R05348, EC 1.1.1.90). Catalysed by aryl-alcohol dehydrogenase: LA20249_02330.
* 3-Methylbenzyl alcohol => 3-Methylbenzaldehyde. 3-Methylbenzyl alcohol + NAD+ <=> 3-Methylbenzaldehyde + NADH + H+ (R05347, EC 1.1.1.90). Catalysed by aryl-alcohol dehydrogenase: LA20249_02330.
* 2-Hydroxy-5-methyl-cis,cis-muconate <=> 2-Oxo-5-methyl-cis-muconate (R05389, EC 5.3.2.6). Catalysed by 4-oxalocrotonate tautomerase: LA20249_03120.

Name of this pathway: Xylene degradation - Companilactobacillus alimentarius
KEGG pathway lali00622
Class: Metabolism > Xenobiotics biodegradation and metabolism
